Organism: Allobosea caraganae. Proteins placed by automatic annotation (unreviewed entries).

Sub-pathway: CDP-diacylglycerol from sn-glycerol 3-phosphate
Step 3 of 3: phosphatidate cytidylyltransferase (EC 2.7.7.41). Genes: DWE98_14875 (A0A370L557)
  a 1,2-diacyl-sn-glycero-3-phosphate + CTP + H(+) = a CDP-1,2-diacyl-sn-glycerol + diphosphate [RHEA:16229]

Pathway: CDP-diacylglycerol biosynthesis (phospholipid metabolism) in Allobosea caraganae.
